AMP biosynthesis via salvage pathway in Arthrobacter echini

Class: Purine metabolism. Proteins placed by automatic annotation (unreviewed entries).

Sub-pathway: AMP from ADP
Step 1 of 1: adenylate kinase (EC 2.7.4.3). Genes: adk (E8P82_08005, A0A4S5E4J8), adk (FQ377_00555, A0A5D0XVT6)
  AMP + ATP = 2 ADP [RHEA:12973]

Sub-pathway: AMP from adenine
Step 1 of 1: adenine phosphoribosyltransferase (EC 2.4.2.7). Genes: apt (E8P82_14215, A0A4V6S847), apt (FQ377_14295, A0A5D0XJT0)
  AMP + diphosphate = 5-phospho-alpha-D-ribose 1-diphosphate + adenine [RHEA:16609]
